L-proline degradation into L-glutamate in Porphyromonas endodontalis ATCC 35406

Class: Amino-acid degradation. Proteins placed by automatic annotation (unreviewed entries).

Sub-pathway: L-glutamate from L-proline
Step 2 of 2: L-glutamate gamma-semialdehyde dehydrogenase (EC 1.2.1.88). Genes: pruA (POREN0001_1288, C3J845)
  L-glutamate 5-semialdehyde + NAD(+) + H2O = L-glutamate + NADH + 2 H(+) [RHEA:30235]
